AGORA2 Enterococcus sp C1: Glycolysis/gluconeogenesis
Organism: Enterococcus sp C1
30 reactions and 56 genes.

- H2O + Salicin 6-phosphate → 2-(Hydroxymethyl)phenol + D-Glucose 6-phosphate in the cytosol. 6-phospho-beta-glucosidase (EC 3.2.1.86), encoded by YS9_RS05585 or YS9_RS04590 or YS9_RS06525 or YS9_RS02125 or YS9_RS12300 or YS9_RS06915 or YS9_RS03355 or YS9_RS05580 or YS9_RS06345 or YS9_RS04965 or YS9_RS01705 or YS9_RS11815 or YS9_RS01610 or YS9_RS08720 or YS9_RS03280 or YS9_RS06100 or YS9_RS02095 or YS9_RS06310 or YS9_RS03350 or YS9_RS03235 or YS9_RS07860. MetaNetX MNXR68225.
- D-Glucose 6-phosphate ⇌ beta-D-glucose 6-phosphate in the cytosol. alpha-D-Glucose 6-phosphate ketol-isomerase (EC 5.3.1.9), encoded by YS9_RS04030. MetaNetX MNXR69084.
- beta-D-glucose 6-phosphate ⇌ D-Fructose 6-phosphate in the cytosol. beta-D-Glucose 6-phosphate ketol-isomerase (EC 5.3.1.9), encoded by YS9_RS04030. MetaNetX MNXR82946.
- ATP + D-Fructose 6-phosphate → ADP + D-Fructose 1,6-bisphosphate + H+ in the cytosol. Phosphofructokinase (EC 2.7.1.11), encoded by YS9_RS04395. MetaNetX MNXR102507.
- D-Fructose 1,6-bisphosphate ⇌ Dihydroxyacetone phosphate + Glyceraldehyde 3-phosphate in the cytosol. Fructose-Bisphosphate Aldolase (EC 4.1.2.13), encoded by YS9_RS07540 or YS9_RS11605 or YS9_RS08315. Rhea 14732; KEGG R01068; MetaNetX MNXR99459.
- Dihydroxyacetone phosphate ⇌ Glyceraldehyde 3-phosphate in the cytosol. Triose-Phosphate Isomerase (EC 5.3.1.1), encoded by YS9_RS08310 or YS9_RS12730. KEGG R01015; MetaNetX MNXR104918.
- Glyceraldehyde 3-phosphate + NAD+ + phosphate ⇌ 3-Phospho-D-glyceroyl phosphate + H+ + NADH in the cytosol. Glyceraldehyde-3-Phosphate Dehydrogenase (EC 1.2.1.12, 1.2.1.59), encoded by YS9_RS15890 or YS9_RS12720. Rhea 10303; KEGG R01061; MetaNetX MNXR100040.
- 3-Phospho-D-glycerate + ATP ⇌ 3-Phospho-D-glyceroyl phosphate + ADP in the cytosol. Phosphoglycerate Kinase (EC 2.7.2.3), encoded by YS9_RS12725. Rhea 14804; KEGG R01512; MetaNetX MNXR102538.
- D-Fructose 1,6-bisphosphate + H2O → D-Fructose 6-phosphate + phosphate in the cytosol. Fructose-Bisphosphatase (EC 3.1.3.11), encoded by YS9_RS01995. MetaNetX MNXR99465.
- D-Glucose 6-phosphate ⇌ D-Fructose 6-phosphate in the cytosol. Glucose-6-Phosphate Isomerase (EC 5.3.1.9), encoded by YS9_RS04030. MetaNetX MNXR102535.
- beta D-Glucose 1-phosphate ⇌ beta-D-glucose 6-phosphate in the cytosol. phosphoglucomutase (EC 5.4.2.2), encoded by YS9_RS02245. MetaNetX MNXR6562.
- D-Glucose 1-phosphate ⇌ D-Glucose 6-phosphate in the cytosol. Phosphoglucomutase (EC 5.4.2.2, 5.4.2.5, 5.4.2.8), encoded by YS9_RS05560. KEGG R08639; MetaNetX MNXR102548.
- H2O + Salicin 6-phosphate → 2-(Hydroxymethyl)phenol + beta-D-glucose 6-phosphate in the cytosol. Salicin 6 phosphate glucohydrolase (EC 3.2.1.86), encoded by YS9_RS04590 or YS9_RS05585 or YS9_RS12300 or YS9_RS02125 or YS9_RS06525 or YS9_RS11815 or YS9_RS01705 or YS9_RS06345 or YS9_RS04965 or YS9_RS06915 or YS9_RS05580 or YS9_RS03355 or YS9_RS08720 or YS9_RS01610 or YS9_RS03280 or YS9_RS02095 or YS9_RS06100 or YS9_RS03235 or YS9_RS03350 or YS9_RS06310 or YS9_RS07860. MetaNetX MNXR54928.
- Arbutin 6-phosphate + H2O → D-Glucose 6-phosphate + Hydroquinone in the cytosol. Arbutin 6-phosphate glucohydrolase (EC 3.2.1.86), encoded by YS9_RS07860 or YS9_RS06310 or YS9_RS03350 or YS9_RS03235 or YS9_RS06100 or YS9_RS02095 or YS9_RS03280 or YS9_RS01610 or YS9_RS08720 or YS9_RS03355 or YS9_RS06915 or YS9_RS05580 or YS9_RS06345 or YS9_RS04965 or YS9_RS11815 or YS9_RS01705 or YS9_RS06525 or YS9_RS02125 or YS9_RS12300 or YS9_RS05585 or YS9_RS04590. MetaNetX MNXR80352.
- Arbutin 6-phosphate + H2O → beta-D-glucose 6-phosphate + Hydroquinone in the cytosol. Arbutin 6-phosphate glucohydrolase (EC 3.2.1.86), encoded by YS9_RS06525 or YS9_RS12300 or YS9_RS02125 or YS9_RS05585 or YS9_RS04590 or YS9_RS08720 or YS9_RS01610 or YS9_RS06345 or YS9_RS04965 or YS9_RS06915 or YS9_RS05580 or YS9_RS03355 or YS9_RS01705 or YS9_RS11815 or YS9_RS06100 or YS9_RS02095 or YS9_RS03280 or YS9_RS07860 or YS9_RS03350 or YS9_RS06310 or YS9_RS03235. MetaNetX MNXR79708.
- Ethanol + NAD+ ⇌ Acetaldehyde + H+ + NADH in the cytosol. alcohol dehydrogenase (ethanol) (EC 1.1.1.1, 1.1.1.71), encoded by YS9_RS12230 or YS9_RS03865 or YS9_RS14640 or YS9_RS00100 or YS9_RS14125 or YS9_RS15415. Rhea 25293; KEGG R00754; MetaNetX MNXR95725.
- 6-Phospho-beta-D-glucosyl-(1,4)-D-glucose + H2O → D-Glucose 6-phosphate + D-glucose in the cytosol. 6-phospho-beta-glucosidase (EC 3.2.1.86), encoded by YS9_RS06915 or YS9_RS03355 or YS9_RS05580 or YS9_RS06345 or YS9_RS04965 or YS9_RS11815 or YS9_RS01705 or YS9_RS01610 or YS9_RS08720 or YS9_RS05585 or YS9_RS04590 or YS9_RS06525 or YS9_RS02125 or YS9_RS12300 or YS9_RS06310 or YS9_RS03350 or YS9_RS03235 or YS9_RS07860 or YS9_RS03280 or YS9_RS06100 or YS9_RS02095. MetaNetX MNXR93692.
- beta D-glucose ⇌ D-glucose in the cytosol. aldose 1-epimerase (glucose), reversible (EC 5.1.3.3), encoded by YS9_RS03730. MetaNetX MNXR93728.
- ATP + D-glucose → ADP + D-Glucose 6-phosphate + H+ in the cytosol. Hexokinase (D-Glucose:ATP) (EC 2.7.1.1, 2.7.1.2), encoded by YS9_RS13445. Rhea 17828; KEGG R00299; MetaNetX MNXR100612.
- D-Glycerate 2-phosphate ⇌ H2O + Phosphoenolpyruvate in the cytosol. Enolase (EC 4.2.1.11), encoded by YS9_RS12735. Rhea 10167; KEGG R00658; MetaNetX MNXR97932.
- ADP + H+ + Phosphoenolpyruvate → ATP + Pyruvate in the cytosol. Pyruvate Kinase (EC 2.7.1.40), encoded by YS9_RS04400. Rhea 18160; KEGG R00200; MetaNetX MNXR103371.
- L-lactate + NAD+ ⇌ H+ + NADH + Pyruvate in the cytosol. L-Lactate Dehydrogenase (EC 1.1.1.27), encoded by YS9_RS03130 or YS9_RS10590. Rhea 23447; KEGG R00703; MetaNetX MNXR101040.
- ATP + phosphate + Pyruvate → AMP + H+ + Phosphoenolpyruvate + Diphosphate in the cytosol. Pyruvate,phosphate dikinase. (EC 2.7.9.1), encoded by YS9_RS01980. MetaNetX MNXR4389.
- ATP + D-Fructose 1-phosphate → ADP + D-Fructose 1,6-bisphosphate + H+ in the cytosol. fructose-1-phosphate kinase (EC 2.7.1.56), encoded by (YS9_RS00445 or YS9_RS11080) and (YS9_RS11080 or YS9_RS10500). MetaNetX MNXR2301.
- ATP + D-Glucose 1-phosphate + H+ → ADP alpha-D-glucoside(2-) + Diphosphate in the cytosol. glucose-1-phosphate adenylyltransferase (EC 2.7.7.27), encoded by YS9_RS09225 and YS9_RS09230. MetaNetX MNXR33815.
- ATP + beta D-glucose → ADP + beta-D-glucose 6-phosphate + H+ in the cytosol. ATPD-glucose 6-phosphotransferase (EC 2.7.1.1), encoded by YS9_RS13445. MetaNetX MNXR5673.
- S-Acetyldihydrolipoamide + CoA ⇌ Acetyl-CoA + dihydrolipoamide in the cytosol. pyruvate dehydrogenase (dihydrolipoamide) reversible (EC 2.3.1.12), encoded by YS9_RS14470. MetaNetX MNXR55828.
- dihydrolipoamide + NAD+ → H+ + lipoamide + NADH in the cytosol. pyruvate dehydrogenase (dihydrolipoamide dehydrogenase) (EC 1.8.1.4), encoded by YS9_RS14465. MetaNetX MNXR55548.
- ATP + D-Tagatose 6-phosphate → ADP + H+ + D-Tagatose 1,6-biphosphate in the cytosol. Phosphofructokinase (EC 2.7.1.11), encoded by ((YS9_RS00445 or YS9_RS11080) and (YS9_RS10500 or YS9_RS11080)) or YS9_RS04395. MetaNetX MNXR4173.
- D-Glycerate 2-phosphate ⇌ 3-Phospho-D-glycerate in the cytosol. Phosphoglycerate Mutase (EC 5.4.2.1, 5.4.2.11, 5.4.2.12), encoded by YS9_RS14270 or YS9_RS01265. Rhea 15904; KEGG R01518; MetaNetX MNXR102547.

Genes: YS9_RS05585, YS9_RS04590, YS9_RS06525, YS9_RS02125, YS9_RS12300, YS9_RS06915, YS9_RS03355, YS9_RS05580, YS9_RS06345, YS9_RS04965, YS9_RS01705, YS9_RS11815, YS9_RS01610, YS9_RS08720, YS9_RS03280, YS9_RS06100, YS9_RS02095, YS9_RS06310, YS9_RS03350, YS9_RS03235, YS9_RS07860, YS9_RS12230, YS9_RS03865, YS9_RS14640, YS9_RS00100, YS9_RS14125, YS9_RS15415, YS9_RS12735, YS9_RS07540, YS9_RS11605, YS9_RS08315, YS9_RS01995, YS9_RS00445, YS9_RS11080, YS9_RS10500, YS9_RS04030, YS9_RS03730, YS9_RS15890, YS9_RS12720, YS9_RS09225, YS9_RS09230, YS9_RS13445, YS9_RS03130, YS9_RS10590, YS9_RS14470, YS9_RS14465, YS9_RS04395, YS9_RS12725, YS9_RS14270, YS9_RS01265, YS9_RS05560, YS9_RS02245, YS9_RS01980, YS9_RS04400, YS9_RS08310, YS9_RS12730